Glycine biosynthesis in Paracoccus sphaerophysae

Class: Amino-acid biosynthesis. Proteins placed by automatic annotation (unreviewed entries).

Sub-pathway: glycine from L-serine
Step 1 of 1: glycine hydroxymethyltransferase (EC 2.1.2.1). Genes: glyA (IC63_12315, A0A099F1D8)
  (6R)-5,10-methylene-5,6,7,8-tetrahydrofolate + glycine + H2O = (6S)-5,6,7,8-tetrahydrofolate + L-serine [RHEA:15481]
